Organism: Mus musculus (translated from human by orthology)
Modification: phosphorylation
Evidence: text mining, prediction, high-throughput screens or automatic expansion of pathway diagrams; not curated as such by hand; the effect may be indirect

Proteins and sites reported downstream:
Mapk1: Thr183 [Reactome]; Tyr185 [Reactome]
Mapk3: Thr203 [Reactome]; Tyr205 [Reactome]
Stat3: Tyr704 [REACH; PMID 29047406]; Tyr705 [REACH; PMID 29047406]

Upstream protein: Dusp10
Protein name: Dual specificity protein phosphatase 10